Organism: Gelatoporia subvermispora B. Proteins placed by automatic annotation (unreviewed entries).

Sub-pathway: (S)-3-hydroxy-3-methylglutaryl-CoA from 3-isovaleryl-CoA
Step 2 of 3: methylcrotonoyl-CoA carboxylase (EC 6.4.1.4). Genes: CERSUDRAFT_111066 (M2QTT7)
  3-methylbut-2-enoyl-CoA + hydrogencarbonate + ATP = 3-methyl-(2E)-glutaconyl-CoA + ADP + phosphate + H(+) [RHEA:13589]

Pathway: L-leucine degradation (amino-acid degradation) in Gelatoporia subvermispora B.
